Organism: Pseudooceanicola batsensis HTCC2597. Proteins placed by automatic annotation (unreviewed entries).

Sub-pathway: (S)-ureidoglycolate from allantoate (aminidohydrolase route)
Step 1 of 1: allantoicase (EC 3.5.3.4). Genes: alc (OB2597_14154, A3U3X1)
  allantoate + H2O = (S)-ureidoglycolate + urea [RHEA:11016]

Pathway: (S)-allantoin degradation (nitrogen metabolism) in Pseudooceanicola batsensis HTCC2597.
